3-deoxy-D-manno-octulosonate biosynthesis in Gallibacterium salpingitidis

Class: Carbohydrate biosynthesis. Proteins placed by automatic annotation (unreviewed entries).

Sub-pathway: 3-deoxy-D-manno-octulosonate from D-ribulose 5-phosphate
Step 2 of 3: 3-deoxy-8-phosphooctulonate synthase (EC 2.5.1.55). Genes: kdsA (QS62_10555, A0A1A7NP72)
  D-arabinose 5-phosphate + phosphoenolpyruvate + H2O = 3-deoxy-alpha-D-manno-2-octulosonate-8-phosphate + phosphate [RHEA:14053]
